# GSMUA_Achr5G10250_001 targets (part 10 of 11)

Organism: Musa acuminata
Source: PlantRegMap
Method: promoter scan with the factor's binding motif, no further support

Genes with the motif in their promoter, continued:
GSMUA_Achr10G31180_001, GSMUA_Achr3G01560_001, GSMUA_Achr11G15260_001, GSMUA_Achr4G23520_001, GSMUA_Achr11G04060_001, GSMUA_Achr3G13050_001, GSMUA_Achr9G23230_001, GSMUA_AchrUn_randomG19820_001, GSMUA_Achr6G29340_001, GSMUA_Achr10G11380_001, GSMUA_Achr3G30712_001, GSMUA_Achr10G27080_001, GSMUA_AchrUn_randomG26420_001, GSMUA_Achr5G13120_001, GSMUA_Achr7G05340_001, GSMUA_Achr11G20470_001, GSMUA_Achr8G14730_001, GSMUA_Achr8G08990_001, GSMUA_Achr10G20670_001, GSMUA_AchrUn_randomG15380_001, GSMUA_Achr1G03970_001, GSMUA_Achr10G14670_001, GSMUA_Achr4G04990_001, GSMUA_AchrUn_randomG04240_001, GSMUA_Achr5G14980_001,
GSMUA_Achr10G26810_001, GSMUA_Achr5G23550_001, GSMUA_Achr1G24200_001, GSMUA_Achr1G16420_001, GSMUA_Achr6G26470_001, GSMUA_Achr9G02410_001, GSMUA_Achr3G08840_001, GSMUA_Achr1G01620_001, GSMUA_Achr7G27590_001, GSMUA_Achr8G06930_001, GSMUA_Achr3G12130_001, GSMUA_Achr9G12120_001, GSMUA_Achr1G05560_001, GSMUA_Achr4G26530_001, GSMUA_Achr6G05370_001, GSMUA_Achr1G07610_001, GSMUA_Achr3G13950_001, GSMUA_Achr10G03370_001, GSMUA_Achr10G13940_001, GSMUA_Achr7G19170_001, GSMUA_Achr9G03050_001, GSMUA_Achr7G08820_001, GSMUA_Achr8G12390_001, GSMUA_Achr6G20970_001, GSMUA_Achr3G25620_001,
GSMUA_Achr4G17160_001, GSMUA_Achr4G30340_001, GSMUA_Achr5G19110_001, GSMUA_Achr2G04260_001, GSMUA_AchrUn_randomG27450_001, GSMUA_Achr3G27840_001, GSMUA_Achr1G01320_001, GSMUA_Achr3G10940_001, GSMUA_Achr8G20490_001, GSMUA_Achr6G14670_001, GSMUA_Achr2G07930_001, GSMUA_Achr1G21600_001, GSMUA_Achr8G27610_001, GSMUA_Achr9G06820_001, GSMUA_Achr2G20990_001, GSMUA_Achr4G15730_001, GSMUA_Achr7G03440_001, GSMUA_Achr5G03650_001, GSMUA_Achr4G16820_001, GSMUA_Achr7G17010_001, GSMUA_Achr2G02290_001, GSMUA_Achr6G31020_001, GSMUA_Achr4G13420_001, GSMUA_Achr8G19160_001, GSMUA_Achr4G24850_001,
GSMUA_Achr3G27323_001, GSMUA_AchrUn_randomG09610_001, GSMUA_Achr1G13460_001, GSMUA_Achr6G01840_001, GSMUA_Achr9G25670_001, GSMUA_Achr9G07560_001, GSMUA_Achr9G13660_001, GSMUA_Achr9G25450_001, GSMUA_Achr4G10030_001, GSMUA_Achr1G25290_001, GSMUA_Achr7G25400_001, GSMUA_Achr3G07550_001, GSMUA_AchrUn_randomG23080_001, GSMUA_Achr3G15410_001, GSMUA_Achr5G17430_001, GSMUA_Achr6G09920_001, GSMUA_Achr6G25450_001, GSMUA_Achr6G04350_001, GSMUA_Achr7G21560_001, GSMUA_Achr10G13440_001, GSMUA_Achr6G23050_001, GSMUA_Achr3G08960_001, GSMUA_Achr2G17130_001, GSMUA_Achr5G23690_001, GSMUA_Achr3G05530_001,
GSMUA_Achr6G35150_001, GSMUA_Achr7G22550_001, GSMUA_Achr2G18080_001, GSMUA_Achr6G08950_001, GSMUA_Achr10G08130_001, GSMUA_Achr2G13530_001, GSMUA_Achr10G19860_001, GSMUA_Achr4G20430_001, GSMUA_Achr11G10580_001, GSMUA_Achr8G11130_001, GSMUA_AchrUn_randomG13040_001, GSMUA_Achr1G06400_001, GSMUA_Achr6G22340_001, GSMUA_Achr3G03420_001, GSMUA_Achr1G12990_001, GSMUA_Achr4G33220_001, GSMUA_Achr3G09870_001, GSMUA_Achr8G16730_001, GSMUA_Achr11G05680_001, GSMUA_Achr9G12240_001, GSMUA_Achr5G01630_001, GSMUA_Achr1G25600_001, GSMUA_Achr4G30350_001, GSMUA_Achr11G07290_001, GSMUA_AchrUn_randomG26400_001,
GSMUA_Achr10G19210_001, GSMUA_Achr7G24330_001, GSMUA_Achr7G14960_001, GSMUA_Achr2G09610_001, GSMUA_Achr6G18380_001, GSMUA_Achr6G26350_001, GSMUA_Achr2G10390_001, GSMUA_Achr10G25530_001, GSMUA_Achr10G01240_001, GSMUA_Achr8G23350_001, GSMUA_Achr10G16220_001, GSMUA_Achr6G09500_001, GSMUA_Achr5G04140_001, GSMUA_Achr2G15750_001, GSMUA_Achr5G20020_001, GSMUA_Achr6G03990_001, GSMUA_Achr7G07210_001, GSMUA_AchrUn_randomG14950_001, GSMUA_Achr4G00780_001, GSMUA_Achr11G02130_001, GSMUA_Achr11G03800_001, GSMUA_AchrUn_randomG18300_001, GSMUA_Achr1G00700_001, GSMUA_Achr7G07730_001, GSMUA_Achr9G08030_001,
GSMUA_Achr7G15430_001, GSMUA_Achr6G34180_001, GSMUA_Achr11G16950_001, GSMUA_Achr9G02660_001, GSMUA_Achr5G24730_001, GSMUA_Achr6G06780_001, GSMUA_Achr5G29640_001, GSMUA_Achr10G02930_001, GSMUA_Achr2G06790_001, GSMUA_Achr5G10220_001, GSMUA_Achr5G22370_001, GSMUA_Achr8G14300_001, GSMUA_Achr1G22170_001, GSMUA_Achr5G29350_001, GSMUA_Achr6G14100_001, GSMUA_Achr6G32550_001, GSMUA_Achr9G28140_001, GSMUA_Achr8G27380_001, GSMUA_Achr5G22470_001, GSMUA_Achr5G12992_001, GSMUA_Achr1G23460_001, GSMUA_Achr9G00260_001, GSMUA_Achr11G25770_001, GSMUA_Achr1G15812_001, GSMUA_Achr2G11740_001,
GSMUA_Achr6G20500_001, GSMUA_Achr5G03380_001, GSMUA_Achr6G20350_001, GSMUA_Achr3G14200_001, GSMUA_Achr8G09260_001, GSMUA_Achr8G06490_001, GSMUA_Achr6G35980_001, GSMUA_Achr6G03750_001, GSMUA_Achr1G15150_001, GSMUA_Achr10G02040_001, GSMUA_Achr3G28260_001, GSMUA_Achr4G15350_001, GSMUA_Achr4G04850_001, GSMUA_Achr1G06552_001, GSMUA_AchrUn_randomG12570_001, GSMUA_Achr1G24790_001, GSMUA_Achr9G00540_001, GSMUA_Achr10G24520_001, GSMUA_Achr4G04370_001, GSMUA_Achr1G06940_001, GSMUA_Achr7G00550_001, GSMUA_Achr11G13900_001, GSMUA_Achr2G17710_001, GSMUA_Achr2G10690_001, GSMUA_Achr4G32010_001,
GSMUA_Achr9G30450_001, GSMUA_Achr6G36200_001, GSMUA_Achr3G25750_001, GSMUA_Achr10G22230_001, GSMUA_Achr10G03940_001, GSMUA_Achr5G22360_001, GSMUA_Achr10G15910_001, GSMUA_Achr8G30500_001, GSMUA_Achr7G05450_001, GSMUA_Achr10G27640_001, GSMUA_Achr11G13090_001, GSMUA_Achr4G30000_001, GSMUA_Achr3G21200_001, GSMUA_Achr5G07800_001, GSMUA_AchrUn_randomG26730_001, GSMUA_Achr10G02710_001, GSMUA_Achr1G23900_001, GSMUA_Achr7G04950_001, GSMUA_Achr4G01340_001, GSMUA_AchrUn_randomG23360_001, GSMUA_Achr10G20890_001, GSMUA_Achr6G29540_001, GSMUA_Achr1G21960_001, GSMUA_Achr7G02840_001, GSMUA_Achr5G02910_001,
GSMUA_Achr8G24100_001, GSMUA_Achr4G17830_001, GSMUA_Achr3G02810_001, GSMUA_Achr9G11110_001, GSMUA_AchrUn_randomG11620_001, GSMUA_Achr2G10150_001, GSMUA_Achr1G23780_001, GSMUA_Achr11G02390_001, GSMUA_Achr3G31930_001, GSMUA_Achr6G19000_001, GSMUA_Achr11G26050_001, GSMUA_Achr9G08760_001, GSMUA_AchrUn_randomG00140_001, GSMUA_Achr8G30050_001, GSMUA_Achr10G28240_001, GSMUA_Achr6G08090_001, GSMUA_Achr3G27362_001, GSMUA_Achr8G29040_001, GSMUA_Achr3G10060_001, GSMUA_Achr5G28280_001, GSMUA_AchrUn_randomG23940_001, GSMUA_Achr2G05300_001, GSMUA_Achr5G05480_001, GSMUA_Achr10G10270_001, GSMUA_Achr10G22960_001,
GSMUA_Achr8G06070_001, GSMUA_Achr10G19010_001, GSMUA_Achr1G27320_001, GSMUA_Achr4G14370_001, GSMUA_Achr1G09490_001, GSMUA_Achr4G16010_001, GSMUA_Achr11G16000_001, GSMUA_Achr1G11535_001, GSMUA_Achr9G06710_001, GSMUA_AchrUn_randomG01860_001, GSMUA_Achr5G20120_001, GSMUA_Achr3G29390_001, GSMUA_Achr10G30330_001, GSMUA_Achr6G03210_001, GSMUA_Achr4G01030_001, GSMUA_Achr4G21470_001, GSMUA_Achr7G13360_001, GSMUA_Achr7G12000_001, GSMUA_Achr4G04890_001, GSMUA_Achr4G19040_001, GSMUA_Achr8G15070_001, GSMUA_Achr11G15610_001, GSMUA_Achr4G27340_001, GSMUA_Achr3G04770_001, GSMUA_AchrUn_randomG23870_001,
GSMUA_Achr9G06100_001, GSMUA_Achr10G06590_001, GSMUA_Achr8G25370_001, GSMUA_Achr6G00910_001, GSMUA_Achr3G25810_001, GSMUA_Achr6G17350_001, GSMUA_Achr7G00780_001, GSMUA_Achr3G19550_001, GSMUA_AchrUn_randomG16220_001, GSMUA_Achr5G11320_001, GSMUA_Achr3G02580_001, GSMUA_Achr6G11390_001, GSMUA_Achr6G22470_001, GSMUA_Achr4G00630_001, GSMUA_Achr6G29330_001, GSMUA_Achr10G14030_001, GSMUA_Achr6G20080_001, GSMUA_Achr11G24830_001, GSMUA_Achr3G09400_001, GSMUA_Achr8G11150_001, GSMUA_Achr9G23540_001, GSMUA_Achr2G20170_001, GSMUA_Achr1G18340_001, GSMUA_Achr7G03110_001, GSMUA_Achr7G27610_001,
GSMUA_Achr9G16780_001, GSMUA_Achr10G26340_001, GSMUA_Achr11G26710_001, GSMUA_Achr9G17640_001, GSMUA_Achr7G18970_001, GSMUA_Achr2G14510_001, GSMUA_Achr5G12490_001, GSMUA_Achr8G34480_001, GSMUA_Achr4G09330_001, GSMUA_Achr3G22070_001, GSMUA_Achr11G06283_001, GSMUA_AchrUn_randomG02100_001, GSMUA_Achr11G12310_001, GSMUA_Achr4G04480_001, GSMUA_AchrUn_randomG08380_001, GSMUA_Achr6G35180_001, GSMUA_Achr8G24550_001, GSMUA_Achr11G24220_001, GSMUA_Achr10G20180_001, GSMUA_Achr8G00130_001, GSMUA_Achr3G20760_001, GSMUA_Achr9G01400_001, GSMUA_Achr5G27930_001, GSMUA_Achr5G06340_001, GSMUA_Achr9G06240_001,
GSMUA_Achr5G28920_001, GSMUA_Achr2G10640_001, GSMUA_Achr10G13480_001, GSMUA_Achr10G25180_001, GSMUA_Achr6G18900_001, GSMUA_Achr10G18160_001, GSMUA_Achr5G25900_001, GSMUA_Achr10G04510_001, GSMUA_Achr4G17600_001, GSMUA_Achr10G27050_001, GSMUA_Achr7G17260_001, GSMUA_Achr3G20380_001, GSMUA_Achr4G15200_001, GSMUA_Achr11G14870_001, GSMUA_AchrUn_randomG10320_001, GSMUA_Achr8G26420_001, GSMUA_AchrUn_randomG13420_001, GSMUA_Achr1G28010_001, GSMUA_Achr9G24970_001, GSMUA_Achr4G06260_001, GSMUA_Achr5G09600_001, GSMUA_Achr11G14990_001, GSMUA_AchrUn_randomG23380_001, GSMUA_Achr2G04200_001, GSMUA_Achr3G10650_001,
GSMUA_AchrUn_randomG29200_001, GSMUA_Achr3G17290_001, GSMUA_Achr4G06300_001, GSMUA_Achr3G21250_001, GSMUA_Achr3G20460_001, GSMUA_Achr4G24760_001, GSMUA_AchrUn_randomG25740_001, GSMUA_Achr5G14150_001, GSMUA_Achr4G08890_001, GSMUA_Achr6G31390_001, GSMUA_Achr3G05440_001, GSMUA_Achr5G04650_001, GSMUA_Achr10G10860_001, GSMUA_Achr8G32360_001, GSMUA_Achr5G11510_001, GSMUA_Achr7G15980_001, GSMUA_Achr10G13500_001, GSMUA_Achr8G07580_001, GSMUA_Achr11G25470_001, GSMUA_Achr4G05390_001, GSMUA_Achr4G05070_001, GSMUA_Achr1G24560_001, GSMUA_Achr11G06040_001, GSMUA_Achr7G16390_001, GSMUA_Achr4G31330_001,
GSMUA_Achr11G12690_001, GSMUA_Achr4G04510_001, GSMUA_Achr1G23730_001, GSMUA_Achr8G32400_001, GSMUA_Achr5G19980_001, GSMUA_Achr10G27550_001, GSMUA_Achr7G23700_001, GSMUA_Achr6G33220_001, GSMUA_Achr11G06270_001, GSMUA_Achr4G19740_001, GSMUA_Achr1G27450_001, GSMUA_Achr6G07790_001, GSMUA_Achr4G26400_001, GSMUA_AchrUn_randomG12380_001, GSMUA_Achr2G20030_001, GSMUA_Achr5G29590_001, GSMUA_Achr2G10600_001, GSMUA_Achr1G05910_001, GSMUA_Achr8G20780_001, GSMUA_Achr6G30790_001, GSMUA_Achr11G01200_001, GSMUA_Achr10G29790_001, GSMUA_Achr4G04330_001, GSMUA_Achr6G07070_001, GSMUA_Achr3G10890_001,
GSMUA_Achr4G21080_001, GSMUA_Achr8G31570_001, GSMUA_Achr8G30560_001, GSMUA_Achr7G25280_001, GSMUA_Achr11G17300_001, GSMUA_Achr7G01540_001, GSMUA_AchrUn_randomG04070_001, GSMUA_Achr3G15060_001, GSMUA_Achr6G18000_001, GSMUA_AchrUn_randomG14280_001, GSMUA_Achr6G28760_001, GSMUA_Achr5G06220_001, GSMUA_Achr2G22030_001, GSMUA_Achr8G28690_001, GSMUA_Achr3G16620_001, GSMUA_Achr3G27280_001, GSMUA_Achr8G34290_001, GSMUA_AchrUn_randomG27470_001, GSMUA_Achr7G23800_001, GSMUA_Achr6G13500_001, GSMUA_Achr9G28190_001, GSMUA_Achr3G26660_001, GSMUA_Achr9G27020_001, GSMUA_Achr10G08970_001, GSMUA_Achr9G16560_001,
GSMUA_Achr3G25340_001, GSMUA_Achr8G24420_001, GSMUA_Achr1G09820_001, GSMUA_Achr10G22820_001, GSMUA_Achr5G28500_001, GSMUA_Achr11G25000_001, GSMUA_Achr3G23160_001, GSMUA_Achr5G03830_001, GSMUA_AchrUn_randomG01000_001, GSMUA_AchrUn_randomG10850_001, GSMUA_Achr3G08150_001, GSMUA_Achr3G24760_001, GSMUA_Achr4G33150_001, GSMUA_Achr10G03930_001, GSMUA_Achr8G32220_001, GSMUA_Achr9G03490_001, GSMUA_Achr6G08400_001, GSMUA_Achr1G26680_001, GSMUA_AchrUn_randomG00070_001, GSMUA_Achr11G06880_001, GSMUA_Achr10G30680_001, GSMUA_AchrUn_randomG12360_001, GSMUA_Achr9G10890_001, GSMUA_Achr4G18200_001, GSMUA_Achr6G28710_001,
GSMUA_Achr3G29040_001, GSMUA_Achr7G26780_001, GSMUA_Achr3G09230_001, GSMUA_Achr7G10310_001, GSMUA_Achr5G18070_001, GSMUA_Achr5G11630_001, GSMUA_Achr5G20150_001, GSMUA_Achr1G27380_001, GSMUA_Achr11G22300_001, GSMUA_Achr10G17860_001, GSMUA_AchrUn_randomG27240_001, GSMUA_Achr4G27570_001, GSMUA_Achr11G12150_001, GSMUA_Achr3G23360_001, GSMUA_Achr6G30090_001, GSMUA_Achr3G16700_001, GSMUA_Achr11G21140_001, GSMUA_Achr11G02340_001, GSMUA_Achr8G00600_001, GSMUA_Achr9G13110_001, GSMUA_Achr5G08770_001, GSMUA_Achr6G01110_001, GSMUA_Achr10G19530_001, GSMUA_Achr9G26300_001, GSMUA_Achr2G09830_001,
GSMUA_Achr2G13160_001, GSMUA_Achr3G14050_001, GSMUA_Achr8G11360_001, GSMUA_Achr11G01570_001, GSMUA_Achr7G09580_001, GSMUA_Achr4G29880_001, GSMUA_Achr4G00820_001, GSMUA_Achr1G12920_001, GSMUA_Achr7G26090_001, GSMUA_Achr1G15220_001, GSMUA_Achr1G17660_001, GSMUA_Achr7G04730_001, GSMUA_Achr1G23860_001, GSMUA_Achr7G08670_001, GSMUA_Achr4G08750_001, GSMUA_Achr11G25720_001, GSMUA_Achr3G32530_001, GSMUA_Achr7G19130_001, GSMUA_Achr5G17060_001, GSMUA_AchrUn_randomG27580_001, GSMUA_Achr9G06190_001, GSMUA_Achr3G07300_001, GSMUA_Achr11G21700_001, GSMUA_Achr7G27200_001, GSMUA_Achr2G20270_001,
GSMUA_Achr6G12110_001, GSMUA_Achr6G13280_001, GSMUA_Achr11G02800_001, GSMUA_Achr1G03250_001, GSMUA_Achr6G34770_001, GSMUA_Achr2G01240_001, GSMUA_Achr8G14450_001, GSMUA_Achr11G16370_001, GSMUA_Achr3G02060_001, GSMUA_Achr4G22140_001, GSMUA_Achr5G06650_001, GSMUA_Achr11G06440_001, GSMUA_Achr4G12840_001, GSMUA_Achr4G33660_001, GSMUA_AchrUn_randomG06960_001, GSMUA_Achr4G19110_001, GSMUA_Achr6G22910_001, GSMUA_Achr11G00750_001, GSMUA_AchrUn_randomG21320_001, GSMUA_Achr4G01560_001, GSMUA_Achr8G07320_001, GSMUA_Achr10G14370_001, GSMUA_Achr1G13834_001, GSMUA_Achr8G32120_001, GSMUA_Achr9G24780_001,
GSMUA_Achr1G20020_001, GSMUA_Achr6G22380_001, GSMUA_Achr2G02460_001, GSMUA_Achr11G03110_001, GSMUA_AchrUn_randomG28450_001, GSMUA_Achr1G07670_001, GSMUA_Achr7G00940_001, GSMUA_Achr7G20910_001, GSMUA_Achr4G04420_001, GSMUA_Achr11G21810_001, GSMUA_Achr7G06990_001, GSMUA_Achr2G03310_001, GSMUA_Achr3G27480_001, GSMUA_Achr3G17060_001, GSMUA_Achr11G14970_001, GSMUA_Achr10G30870_001, GSMUA_Achr10G18380_001, GSMUA_Achr1G07750_001, GSMUA_Achr3G26250_001, GSMUA_Achr10G31240_001, GSMUA_AchrUn_randomG07380_001, GSMUA_Achr7G12630_001, GSMUA_Achr10G01810_001, GSMUA_Achr3G02500_001, GSMUA_Achr1G24810_001,
GSMUA_Achr10G23040_001, GSMUA_Achr8G24710_001, GSMUA_Achr10G16980_001, GSMUA_Achr1G15930_001, GSMUA_Achr5G17790_001, GSMUA_Achr1G27340_001, GSMUA_Achr10G04850_001, GSMUA_Achr10G09110_001, GSMUA_Achr2G04220_001, GSMUA_Achr8G24010_001, GSMUA_Achr4G14150_001, GSMUA_Achr1G26510_001, GSMUA_Achr3G24670_001, GSMUA_Achr2G02430_001, GSMUA_Achr9G28640_001, GSMUA_Achr4G19350_001, GSMUA_Achr10G04310_001, GSMUA_Achr8G06870_001, GSMUA_Achr4G08360_001, GSMUA_Achr11G23800_001, GSMUA_Achr6G14990_001, GSMUA_Achr9G02080_001, GSMUA_Achr8G10760_001, GSMUA_Achr9G26560_001, GSMUA_Achr3G14730_001,
GSMUA_Achr10G26770_001, GSMUA_Achr10G26630_001, GSMUA_Achr3G16480_001, GSMUA_Achr3G09090_001, GSMUA_Achr11G02510_001, GSMUA_Achr6G20240_001, GSMUA_Achr8G23710_001, GSMUA_Achr2G08610_001, GSMUA_Achr11G09770_001, GSMUA_Achr4G32980_001, GSMUA_Achr1G07630_001, GSMUA_Achr8G22060_001, GSMUA_Achr7G27300_001, GSMUA_Achr2G18420_001, GSMUA_Achr3G17310_001, GSMUA_Achr1G00230_001, GSMUA_Achr9G10050_001, GSMUA_Achr9G06030_001, GSMUA_Achr3G22160_001, GSMUA_Achr11G05500_001, GSMUA_Achr8G23800_001, GSMUA_Achr9G30070_001, GSMUA_Achr3G32320_001, GSMUA_Achr8G02380_001, GSMUA_Achr9G21282_001,
GSMUA_Achr6G25780_001, GSMUA_Achr3G16860_001, GSMUA_Achr6G21470_001, GSMUA_Achr3G31360_001, GSMUA_Achr11G05270_001, GSMUA_Achr9G21260_001, GSMUA_Achr8G12140_001, GSMUA_Achr7G14380_001, GSMUA_Achr5G23020_001, GSMUA_Achr3G06030_001, GSMUA_Achr3G24990_001, GSMUA_AchrUn_randomG03550_001, GSMUA_Achr11G26750_001, GSMUA_Achr6G04850_001, GSMUA_Achr8G10690_001, GSMUA_Achr3G30840_001, GSMUA_Achr11G03330_001, GSMUA_Achr5G18640_001, GSMUA_Achr11G03150_001, GSMUA_Achr6G28960_001, GSMUA_Achr3G01160_001, GSMUA_Achr7G07070_001, GSMUA_Achr7G08410_001, GSMUA_Achr1G23330_001, GSMUA_Achr3G00360_001,
GSMUA_Achr8G15160_001, GSMUA_AchrUn_randomG23220_001, GSMUA_Achr2G02550_001, GSMUA_Achr3G26060_001, GSMUA_Achr5G21050_001, GSMUA_Achr2G08980_001, GSMUA_AchrUn_randomG12200_001, GSMUA_Achr4G08300_001, GSMUA_Achr5G14360_001, GSMUA_Achr1G19830_001, GSMUA_Achr3G21360_001, GSMUA_Achr10G14280_001, GSMUA_Achr4G14210_001, GSMUA_Achr3G10780_001, GSMUA_Achr9G19120_001, GSMUA_Achr6G31200_001, GSMUA_Achr7G11850_001, GSMUA_Achr5G19180_001, GSMUA_Achr10G14980_001, GSMUA_Achr10G01840_001, GSMUA_Achr4G32440_001, GSMUA_Achr2G17300_001, GSMUA_Achr8G22960_001, GSMUA_Achr6G01660_001, GSMUA_Achr2G17940_001,
GSMUA_Achr7G16170_001, GSMUA_Achr7G00930_001, GSMUA_Achr6G36590_001, GSMUA_Achr4G30560_001, GSMUA_AchrUn_randomG15090_001, GSMUA_AchrUn_randomG15190_001, GSMUA_Achr2G04440_001, GSMUA_Achr3G29900_001, GSMUA_Achr1G03560_001, GSMUA_Achr10G26030_001, GSMUA_AchrUn_randomG20530_001, GSMUA_Achr3G27910_001, GSMUA_Achr3G18290_001, GSMUA_Achr3G14740_001, GSMUA_Achr11G02140_001, GSMUA_Achr8G27550_001, GSMUA_Achr9G13670_001, GSMUA_Achr11G20830_001, GSMUA_Achr5G13970_001, GSMUA_Achr2G01010_001, GSMUA_Achr6G18730_001, GSMUA_Achr10G30420_001, GSMUA_Achr1G06970_001, GSMUA_Achr2G11640_001, GSMUA_Achr7G19100_001,
GSMUA_Achr9G16100_001, GSMUA_Achr9G25000_001, GSMUA_AchrUn_randomG09360_001, GSMUA_Achr4G10310_001, GSMUA_Achr7G13730_001, GSMUA_Achr5G05260_001, GSMUA_Achr1G10190_001, GSMUA_Achr10G29670_001, GSMUA_Achr6G20530_001, GSMUA_Achr6G08970_001, GSMUA_Achr3G21620_001, GSMUA_Achr4G31580_001, GSMUA_Achr11G06510_001, GSMUA_Achr5G15080_001, GSMUA_Achr4G16840_001, GSMUA_Achr4G03500_001, GSMUA_Achr9G27360_001, GSMUA_Achr1G05260_001, GSMUA_Achr5G24300_001, GSMUA_Achr10G20190_001, GSMUA_Achr5G05130_001, GSMUA_Achr9G06360_001, GSMUA_Achr7G11260_001, GSMUA_AchrUn_randomG02620_001, GSMUA_Achr11G05570_001,
GSMUA_Achr11G19460_001, GSMUA_Achr4G26340_001, GSMUA_Achr1G16540_001, GSMUA_AchrUn_randomG20700_001, GSMUA_AchrUn_randomG19990_001, GSMUA_Achr2G07430_001, GSMUA_Achr2G15500_001, GSMUA_Achr8G28810_001, GSMUA_Achr5G16150_001, GSMUA_Achr1G06250_001, GSMUA_Achr5G11240_001, GSMUA_Achr4G22890_001, GSMUA_Achr5G13530_001, GSMUA_Achr11G21630_001, GSMUA_Achr9G01580_001, GSMUA_Achr4G04280_001, GSMUA_Achr8G02350_001, GSMUA_Achr1G21180_001, GSMUA_AchrUn_randomG11790_001, GSMUA_Achr10G21830_001, GSMUA_Achr7G27280_001, GSMUA_Achr9G29640_001, GSMUA_Achr10G06420_001, GSMUA_AchrUn_randomG28610_001, GSMUA_AchrUn_randomG11110_001,
GSMUA_AchrUn_randomG16890_001, GSMUA_AchrUn_randomG03070_001, GSMUA_Achr5G14790_001, GSMUA_Achr8G33740_001, GSMUA_Achr1G24940_001, GSMUA_Achr9G15350_001, GSMUA_Achr4G16400_001, GSMUA_Achr8G20510_001, GSMUA_Achr2G07512_001, GSMUA_Achr3G11950_001, GSMUA_Achr10G24190_001, GSMUA_Achr8G12610_001, GSMUA_Achr11G19470_001, GSMUA_Achr1G03120_001, GSMUA_Achr6G34090_001, GSMUA_Achr2G21570_001, GSMUA_Achr8G14440_001, GSMUA_Achr8G09520_001, GSMUA_Achr7G00370_001, GSMUA_Achr1G01920_001, GSMUA_Achr4G17290_001, GSMUA_Achr3G14470_001, GSMUA_Achr7G18900_001, GSMUA_AchrUn_randomG05920_001, GSMUA_AchrUn_randomG08660_001,
GSMUA_Achr2G08960_001, GSMUA_Achr6G13590_001, GSMUA_Achr3G19940_001, GSMUA_Achr1G19890_001, GSMUA_Achr5G02680_001, GSMUA_Achr9G21570_001, GSMUA_Achr8G12320_001, GSMUA_Achr9G27470_001, GSMUA_Achr3G26890_001, GSMUA_Achr6G13410_001, GSMUA_AchrUn_randomG08940_001, GSMUA_Achr9G14200_001, GSMUA_Achr10G22070_001, GSMUA_Achr6G00900_001, GSMUA_Achr8G31140_001, GSMUA_Achr3G21100_001, GSMUA_Achr5G09760_001, GSMUA_Achr7G01770_001, GSMUA_Achr8G09790_001, GSMUA_Achr2G00370_001, GSMUA_Achr8G00630_001, GSMUA_Achr11G07360_001, GSMUA_Achr8G12630_001, GSMUA_Achr2G13080_001, GSMUA_Achr1G00420_001,
GSMUA_Achr8G28420_001, GSMUA_Achr8G08012_001, GSMUA_Achr3G10732_001, GSMUA_Achr6G09380_001, GSMUA_Achr3G07440_001, GSMUA_Achr8G19890_001, GSMUA_Achr8G17300_001, GSMUA_Achr1G25210_001, GSMUA_Achr4G08630_001, GSMUA_Achr4G31310_001, GSMUA_Achr4G11560_001, GSMUA_AchrUn_randomG09980_001, GSMUA_Achr11G08960_001, GSMUA_Achr2G00210_001, GSMUA_Achr9G23390_001, GSMUA_Achr9G15690_001, GSMUA_Achr5G20960_001, GSMUA_AchrUn_randomG01930_001, GSMUA_Achr6G30890_001, GSMUA_Achr2G16510_001, GSMUA_Achr10G21970_001, GSMUA_Achr11G10300_001, GSMUA_Achr11G08380_001, GSMUA_Achr1G00510_001, GSMUA_Achr11G22690_001,
GSMUA_Achr1G14950_001, GSMUA_Achr2G13730_001, GSMUA_Achr11G14480_001, GSMUA_Achr7G13850_001, GSMUA_Achr8G12050_001, GSMUA_AchrUn_randomG22810_001, GSMUA_Achr8G14880_001, GSMUA_Achr7G22460_001, GSMUA_AchrUn_randomG26100_001, GSMUA_Achr4G07140_001, GSMUA_Achr4G33570_001, GSMUA_Achr9G09330_001, GSMUA_Achr11G17260_001, GSMUA_Achr6G34160_001, GSMUA_Achr10G05710_001, GSMUA_Achr2G08730_001, GSMUA_Achr7G19040_001, GSMUA_Achr7G23330_001, GSMUA_Achr8G06740_001, GSMUA_Achr6G33470_001, GSMUA_Achr2G13942_001, GSMUA_Achr9G07530_001, GSMUA_Achr1G25890_001, GSMUA_Achr8G04860_001, GSMUA_Achr4G30920_001,
GSMUA_Achr1G15480_001, GSMUA_Achr3G26290_001, GSMUA_Achr6G11540_001, GSMUA_Achr8G31380_001, GSMUA_Achr7G20290_001, GSMUA_Achr7G04380_001, GSMUA_Achr5G16650_001, GSMUA_Achr10G07690_001, GSMUA_Achr3G16120_001, GSMUA_AchrUn_randomG01520_001, GSMUA_Achr5G28660_001, GSMUA_AchrUn_randomG18310_001, GSMUA_Achr10G19520_001, GSMUA_Achr3G04722_001, GSMUA_Achr6G02560_001, GSMUA_Achr8G09670_001, GSMUA_Achr1G23260_001, GSMUA_Achr6G00720_001, GSMUA_Achr6G05290_001, GSMUA_Achr11G13860_001, GSMUA_Achr6G09110_001, GSMUA_Achr2G18820_001, GSMUA_Achr5G02590_001, GSMUA_Achr11G20170_001, GSMUA_Achr2G19390_001,
GSMUA_AchrUn_randomG27110_001, GSMUA_Achr4G27180_001, GSMUA_Achr3G01350_001, GSMUA_Achr5G06530_001, GSMUA_Achr4G27310_001, GSMUA_Achr8G33870_001, GSMUA_Achr4G10000_001, GSMUA_Achr8G32900_001, GSMUA_Achr8G24880_001, GSMUA_Achr10G12300_001, GSMUA_Achr7G06030_001, GSMUA_Achr2G21780_001, GSMUA_Achr11G11020_001, GSMUA_Achr7G17060_001, GSMUA_Achr8G33240_001, GSMUA_Achr3G25830_001, GSMUA_Achr9G25410_001, GSMUA_Achr11G16550_001, GSMUA_Achr3G01820_001, GSMUA_Achr10G19500_001, GSMUA_Achr4G20432_001, GSMUA_Achr9G29390_001, GSMUA_Achr1G16100_001, GSMUA_Achr1G00290_001, GSMUA_AchrUn_randomG12910_001,
GSMUA_Achr2G14470_001, GSMUA_AchrUn_randomG13490_001, GSMUA_Achr1G03310_001, GSMUA_Achr10G02720_001, GSMUA_Achr10G14890_001, GSMUA_Achr6G21540_001, GSMUA_Achr2G21482_001, GSMUA_Achr11G09510_001, GSMUA_Achr8G19570_001, GSMUA_Achr8G11920_001, GSMUA_Achr7G18230_001, GSMUA_Achr1G09590_001, GSMUA_Achr11G23900_001, GSMUA_Achr11G26250_001, GSMUA_Achr1G26710_001, GSMUA_Achr4G19330_001, GSMUA_Achr5G10520_001, GSMUA_Achr5G06380_001, GSMUA_Achr2G13600_001, GSMUA_Achr2G16610_001, GSMUA_Achr4G14170_001, GSMUA_Achr1G27740_001, GSMUA_Achr8G28820_001, GSMUA_Achr1G23220_001, GSMUA_Achr9G22740_001,
GSMUA_Achr8G28890_001, GSMUA_Achr10G02120_001, GSMUA_Achr2G10030_001, GSMUA_Achr11G24660_001, GSMUA_Achr2G03670_001, GSMUA_Achr10G18760_001, GSMUA_Achr2G06850_001, GSMUA_AchrUn_randomG09440_001, GSMUA_Achr10G12820_001, GSMUA_Achr4G11990_001, GSMUA_AchrUn_randomG03300_001, GSMUA_AchrUn_randomG05570_001, GSMUA_Achr7G21380_001, GSMUA_Achr6G22650_001, GSMUA_Achr2G08850_001, GSMUA_Achr2G15140_001, GSMUA_Achr8G13500_001, GSMUA_Achr8G13480_001, GSMUA_Achr9G30480_001, GSMUA_Achr10G14420_001, GSMUA_Achr8G17080_001, GSMUA_Achr5G02960_001, GSMUA_AchrUn_randomG11660_001, GSMUA_Achr7G17780_001, GSMUA_Achr3G28310_001,
GSMUA_Achr11G05470_001, GSMUA_Achr9G15150_001, GSMUA_Achr9G25210_001, GSMUA_AchrUn_randomG04810_001, GSMUA_Achr6G15810_001, GSMUA_Achr8G03190_001, GSMUA_Achr8G23610_001, GSMUA_Achr7G04960_001, GSMUA_Achr10G19430_001, GSMUA_Achr4G23340_001, GSMUA_AchrUn_randomG09740_001, GSMUA_Achr1G07010_001, GSMUA_Achr1G06550_001, GSMUA_Achr3G30930_001, GSMUA_Achr8G11580_001, GSMUA_Achr4G02250_001, GSMUA_Achr2G18790_001, GSMUA_Achr1G04360_001, GSMUA_Achr5G12540_001, GSMUA_Achr10G30970_001, GSMUA_Achr11G11450_001, GSMUA_Achr7G27000_001, GSMUA_Achr3G09330_001, GSMUA_Achr3G29970_001, GSMUA_Achr5G29120_001,
GSMUA_Achr9G28360_001, GSMUA_AchrUn_randomG27350_001, GSMUA_AchrUn_randomG18600_001, GSMUA_Achr1G02750_001, GSMUA_Achr2G13750_001, GSMUA_Achr11G12660_001, GSMUA_Achr1G09500_001, GSMUA_Achr11G10380_001, GSMUA_Achr3G25030_001, GSMUA_Achr6G22720_001, GSMUA_Achr7G26710_001, GSMUA_Achr3G30110_001, GSMUA_AchrUn_randomG14360_001, GSMUA_Achr8G06460_001, GSMUA_Achr10G22560_001, GSMUA_Achr5G21360_001, GSMUA_Achr3G24980_001, GSMUA_Achr2G12280_001, GSMUA_Achr6G00070_001, GSMUA_Achr8G19490_001, GSMUA_Achr2G14000_001, GSMUA_Achr1G27000_001, GSMUA_AchrUn_randomG19810_001, GSMUA_Achr2G10880_001, GSMUA_Achr9G28580_001,
GSMUA_Achr11G20990_001, GSMUA_Achr8G09400_001, GSMUA_Achr10G20770_001, GSMUA_Achr10G11910_001, GSMUA_Achr11G20750_001, GSMUA_Achr1G22300_001, GSMUA_Achr7G22870_001, GSMUA_Achr9G04880_001, GSMUA_Achr3G11790_001, GSMUA_Achr10G27300_001, GSMUA_Achr8G26800_001, GSMUA_Achr11G01030_001, GSMUA_Achr6G06130_001, GSMUA_Achr11G17910_001, GSMUA_Achr8G08740_001, GSMUA_Achr10G25220_001, GSMUA_Achr11G17790_001, GSMUA_Achr8G19620_001, GSMUA_Achr2G04600_001, GSMUA_Achr10G20950_001, GSMUA_Achr9G07630_001, GSMUA_Achr1G12020_001, GSMUA_Achr7G19580_001, GSMUA_Achr8G26190_001, GSMUA_Achr7G18830_001,
GSMUA_Achr6G33760_001, GSMUA_Achr1G25620_001, GSMUA_AchrUn_randomG20620_001, GSMUA_Achr8G31150_001, GSMUA_Achr4G27850_001, GSMUA_Achr3G26480_001, GSMUA_Achr2G08450_001, GSMUA_Achr1G27140_001, GSMUA_Achr4G25720_001, GSMUA_Achr2G23070_001, GSMUA_Achr2G12420_001, GSMUA_Achr2G12290_001, GSMUA_Achr2G15130_001, GSMUA_Achr6G26120_001, GSMUA_Achr9G01480_001, GSMUA_Achr8G05760_001, GSMUA_Achr10G17700_001, GSMUA_Achr3G27100_001, GSMUA_Achr2G17510_001, GSMUA_Achr10G22080_001, GSMUA_Achr4G21720_001, GSMUA_Achr6G22610_001, GSMUA_Achr10G26800_001, GSMUA_Achr6G27000_001, GSMUA_Achr3G05590_001,
GSMUA_Achr10G18410_001, GSMUA_Achr6G29850_001, GSMUA_Achr3G20730_001, GSMUA_Achr4G13070_001, GSMUA_Achr4G19780_001, GSMUA_Achr3G08700_001, GSMUA_Achr3G12500_001, GSMUA_Achr4G25470_001, GSMUA_Achr2G05780_001, GSMUA_Achr3G00170_001, GSMUA_Achr10G29860_001, GSMUA_Achr11G05020_001, GSMUA_Achr11G03250_001, GSMUA_Achr7G18580_001, GSMUA_Achr1G02080_001, GSMUA_Achr1G06190_001, GSMUA_Achr5G28960_001, GSMUA_Achr6G08810_001, GSMUA_Achr2G04490_001, GSMUA_Achr7G23040_001, GSMUA_Achr10G10970_001, GSMUA_Achr6G30780_001, GSMUA_Achr9G05230_001, GSMUA_Achr3G26440_001, GSMUA_Achr4G03790_001,
GSMUA_Achr11G18742_001, GSMUA_Achr1G26530_001, GSMUA_Achr5G21380_001, GSMUA_AchrUn_randomG06160_001, GSMUA_Achr3G25600_001, GSMUA_Achr4G17300_001, GSMUA_Achr11G16470_001, GSMUA_Achr5G11940_001, GSMUA_Achr6G26210_001, GSMUA_Achr4G10570_001, GSMUA_Achr11G13740_001, GSMUA_Achr5G03770_001, GSMUA_Achr5G23340_001, GSMUA_Achr6G26730_001, GSMUA_Achr5G03360_001, GSMUA_Achr11G18530_001, GSMUA_Achr2G07590_001, GSMUA_Achr9G08660_001, GSMUA_AchrUn_randomG14430_001, GSMUA_Achr2G17840_001, GSMUA_Achr10G29240_001, GSMUA_Achr7G26150_001, GSMUA_Achr7G20100_001, GSMUA_Achr6G24800_001, GSMUA_Achr4G19580_001,
GSMUA_AchrUn_randomG15630_001, GSMUA_Achr10G22940_001, GSMUA_Achr10G02630_001, GSMUA_AchrUn_randomG08930_001, GSMUA_Achr3G24910_001, GSMUA_Achr2G22590_001, GSMUA_Achr8G11200_001, GSMUA_Achr5G21660_001, GSMUA_Achr5G07240_001, GSMUA_Achr8G09140_001, GSMUA_Achr6G03902_001, GSMUA_Achr5G06420_001, GSMUA_Achr11G02460_001, GSMUA_Achr10G15540_001, GSMUA_AchrUn_randomG06010_001, GSMUA_Achr3G09120_001, GSMUA_Achr2G09950_001, GSMUA_Achr7G10690_001, GSMUA_Achr2G19670_001, GSMUA_Achr4G24710_001, GSMUA_Achr5G22910_001, GSMUA_Achr3G10670_001, GSMUA_Achr11G08920_001, GSMUA_Achr9G09322_001, GSMUA_Achr1G09380_001,
GSMUA_Achr10G00940_001, GSMUA_Achr1G19740_001, GSMUA_AchrUn_randomG17580_001, GSMUA_Achr9G12990_001, GSMUA_Achr7G11580_001, GSMUA_Achr2G05280_001, GSMUA_Achr1G02070_001, GSMUA_Achr7G03210_001, GSMUA_Achr7G16800_001, GSMUA_Achr1G08900_001, GSMUA_Achr8G20630_001, GSMUA_Achr8G25240_001, GSMUA_AchrUn_randomG09450_001, GSMUA_Achr3G20390_001, GSMUA_Achr6G25380_001, GSMUA_Achr10G01090_001, GSMUA_Achr4G14730_001, GSMUA_AchrUn_randomG11633_001, GSMUA_Achr7G18930_001, GSMUA_Achr3G09800_001, GSMUA_Achr2G15350_001, GSMUA_Achr10G29000_001, GSMUA_Achr4G08020_001, GSMUA_Achr6G13520_001, GSMUA_Achr9G11640_001,
GSMUA_Achr8G11180_001, GSMUA_Achr1G02700_001, GSMUA_Achr5G12482_001, GSMUA_Achr9G09320_001, GSMUA_Achr8G18950_001, GSMUA_Achr7G18100_001, GSMUA_Achr9G08080_001, GSMUA_Achr2G14120_001, GSMUA_Achr8G22290_001, GSMUA_Achr2G11360_001, GSMUA_Achr11G09670_001, GSMUA_Achr7G01070_001, GSMUA_Achr10G05380_001, GSMUA_Achr5G08730_001, GSMUA_Achr6G31060_001, GSMUA_Achr2G05092_001, GSMUA_Achr9G28570_001, GSMUA_Achr4G20440_001, GSMUA_AchrUn_randomG11470_001, GSMUA_Achr10G09380_001, GSMUA_AchrUn_randomG28240_001, GSMUA_Achr7G25220_001, GSMUA_Achr5G17510_001, GSMUA_Achr5G17750_001, GSMUA_Achr3G11370_001,
GSMUA_Achr11G13350_001, GSMUA_AchrUn_randomG03870_001, GSMUA_Achr7G16750_001, GSMUA_Achr9G10740_001, GSMUA_Achr5G20500_001, GSMUA_Achr6G09600_001, GSMUA_Achr4G23650_001, GSMUA_Achr8G15370_001, GSMUA_Achr2G06070_001, GSMUA_Achr8G00180_001, GSMUA_Achr1G21290_001, GSMUA_Achr1G07420_001, GSMUA_Achr6G32090_001, GSMUA_Achr11G20960_001, GSMUA_Achr4G20670_001, GSMUA_Achr9G12070_001, GSMUA_Achr11G20100_001, GSMUA_Achr5G17850_001, GSMUA_Achr6G01270_001, GSMUA_Achr11G26440_001, GSMUA_Achr3G11410_001, GSMUA_Achr2G06660_001, GSMUA_Achr6G22550_001, GSMUA_Achr7G21603_001, GSMUA_Achr6G11290_001,
GSMUA_AchrUn_randomG19560_001, GSMUA_Achr2G04320_001, GSMUA_Achr11G22410_001, GSMUA_Achr11G06620_001, GSMUA_Achr3G21850_001, GSMUA_AchrUn_randomG06110_001, GSMUA_Achr9G26922_001, GSMUA_Achr7G26660_001, GSMUA_Achr11G22390_001, GSMUA_Achr9G20880_001, GSMUA_Achr9G11570_001, GSMUA_Achr4G09690_001, GSMUA_Achr7G04140_001, GSMUA_Achr9G12460_001, GSMUA_Achr10G08270_001, GSMUA_Achr3G12180_001, GSMUA_Achr8G21220_001, GSMUA_Achr7G14420_001, GSMUA_Achr6G24390_001, GSMUA_Achr8G22370_001, GSMUA_Achr8G07050_001, GSMUA_Achr9G05980_001, GSMUA_Achr5G06620_001, GSMUA_Achr7G05812_001, GSMUA_Achr4G24200_001,
GSMUA_Achr9G09720_001, GSMUA_Achr10G20510_001, GSMUA_Achr3G20340_001, GSMUA_Achr2G05540_001, GSMUA_Achr8G21890_001, GSMUA_Achr1G03000_001, GSMUA_Achr11G04030_001, GSMUA_Achr2G06930_001, GSMUA_Achr2G16310_001, GSMUA_Achr9G11460_001, GSMUA_Achr6G20680_001, GSMUA_Achr9G04990_001, GSMUA_Achr7G00710_001, GSMUA_AchrUn_randomG19670_001, GSMUA_Achr8G22420_001, GSMUA_Achr1G22040_001, GSMUA_Achr1G21320_001, GSMUA_AchrUn_randomG15540_001, GSMUA_AchrUn_randomG06500_001, GSMUA_Achr7G23000_001, GSMUA_AchrUn_randomG21900_001, GSMUA_Achr9G05590_001, GSMUA_Achr9G17940_001, GSMUA_Achr8G18340_001, GSMUA_Achr5G18400_001,
GSMUA_Achr9G22240_001, GSMUA_Achr1G26260_001, GSMUA_Achr3G25400_001, GSMUA_Achr2G22510_001, GSMUA_Achr8G13182_001, GSMUA_Achr3G32100_001, GSMUA_AchrUn_randomG19170_001, GSMUA_Achr5G11910_001, GSMUA_Achr5G00200_001, GSMUA_Achr11G05970_001, GSMUA_Achr8G28380_001, GSMUA_Achr3G25910_001, GSMUA_Achr10G26560_001, GSMUA_Achr1G08670_001, GSMUA_Achr10G29300_001, GSMUA_Achr6G19770_001, GSMUA_Achr10G02320_001, GSMUA_Achr3G06560_001, GSMUA_Achr11G12620_001, GSMUA_Achr7G02420_001, GSMUA_Achr7G22210_001, GSMUA_Achr5G19890_001, GSMUA_Achr9G08830_001, GSMUA_AchrUn_randomG10800_001, GSMUA_AchrUn_randomG00510_001
